Gut microbiome atlas model msp_0197: Pentose phosphate pathway
Organism: Megasphaera sp. BL7 & NM10 (metagenomic species pangenome msp_0197)
13 reactions.
The model file names no subsystems; reactions are grouped by the subsystem or pathway that their identifiers have in BiGG, VMH, KEGG or MetaCyc, so a group may be only a fragment of its pathway.

1. D-Ribose 1,5-phosphomutase, EC 5.4.2.2, 5.4.2.7
   Ribose 1-phosphate <-> ribose-5-phosphate  (cytosol)

2. ATP:D-ribose-5-phosphate pyrophosphotransferase, EC 2.7.6.1
   ATP + ribose-5-phosphate -> AMP + PRPP  (cytosol)

3. D-Ribose-5-phosphate ketol-isomerase, EC 5.3.1.6
   ribose-5-phosphate <-> D-Ribulose5-phosphate  (cytosol)

4. 6-Phospho-D-gluconate:NADP+ 2-oxidoreductase (decarboxylating), EC 1.1.1.44
   NADP + 6-Phospho-D-gluconate <-> NADPH + CO2 + D-Ribulose5-phosphate  (cytosol)

5. D-Ribulose-5-phosphate 3-epimerase, EC 5.1.3.1
   D-Ribulose5-phosphate <-> D-Xylulose5-phosphate  (cytosol)

6. D-Xylulose 5-phosphate D-glyceraldehyde-3-phosphate-lyase, EC 4.1.2.9
   Phosphate + H+ + D-Xylulose5-phosphate -> H2O + Glyceraldehyde3-phosphate + Acetylphosphate  (cytosol)

7. 2-Deoxy-D-ribose-5-phosphate acetaldehyde-lyase, EC 4.1.2.4
   deoxyribose-5-phosphate <-> Acetaldehyde + Glyceraldehyde3-phosphate  (cytosol)

8. Sedoheptulose-7-phosphate:D-glyceraldehyde-3-phosphate, EC 2.2.1.1
   Glyceraldehyde3-phosphate + Sedoheptulose7-phosphate -> ribose-5-phosphate + D-Xylulose5-phosphate  (cytosol)

9. 2-dehydro-3-deoxy-D-gluconate-6-phosphate, EC 4.1.2.14
   2-Keto-3-deoxy-6-phosphogluconate <-> Pyruvate + Glyceraldehyde3-phosphate  (cytosol)

10. ATP:2-dehydro-3-deoxy-D-gluconate 6-phosphotransferase, EC 2.7.1.45
   ATP + 2-keto-3-deoxygluconate -> ADP + 2-Keto-3-deoxy-6-phosphogluconate  (cytosol)

11. ATP:D-Gluconate 6-phosphotransferase, EC 2.7.1.12
   ATP + GLCN -> ADP + 6-Phospho-D-gluconate  (cytosol)

12. 2-Deoxy-D-ribose 1-phosphate 1,5-phosphomutase, EC 5.4.2.7
   deoxyribose-1-phosphate <-> deoxyribose-5-phosphate  (cytosol)

13. glycerate kinase, EC 2.7.1.31
   ATP + Glycerate -> ADP + 2-Phospho-D-glycerate  (cytosol)